A KEGG organism pathway
Organism: Neisseria lactamica (Prokaryotes > Bacteria > Betaproteobacteria > Neisseria)
Projected from a reference pathway through KEGG orthologs, so not all of it need apply to this organism.

Genes
  cysE (NLA_16740): putative serine acetyltransferase [K00640; EC 2.3.1.30]

Name of this pathway: Exopolysaccharide biosynthesis - Neisseria lactamica
KEGG pathway nla00543
Class: Metabolism > Glycan biosynthesis and metabolism
